Aminosugar metabolism in Prevotella sp C561
Subsystem of AGORA2 Prevotella sp C561, a genome-scale metabolic model of Prevotella sp C561, version 2.01. It holds 11 reactions and 14 genes.
Reactions are grouped by the subsystem they have in other AGORA2 strains.

1. N-Acetylneuraminate lyase (ACNML), EC 4.1.3.3
   N-acetylneuraminate → N-acetyl-D-mannosamine + Pyruvate  (cytoplasm)
   Genes: HMPREF0666_RS09555
   Rhea 23299; KEGG R01811; MetaNetX MNXR95296

2. N-Acetylglucosamine 2-Epimerase (ACGAM2E), EC 5.1.3.8
   N-acetyl-D-glucosamine ⇌ N-acetyl-D-mannosamine  (cytoplasm)
   Genes: HMPREF0666_RS08045
   KEGG R01207; MetaNetX MNXR95247

3. UDP-N-acetyl-D-glucosamine 2-epimerase (Hydrolysis) (UAG2EMA), EC 3.2.1.183, 5.1.3.14, 5.1.3.7
   H2O + UDP-N-acetyl-alpha-D-glucosamine(2-) ⇌ N-acetyl-D-mannosamine + H+ + UDP  (cytoplasm)
   Genes: HMPREF0666_RS13610
   KEGG R00414; MetaNetX MNXR105025

4. Hexosaminidase (AHEXASE3), EC 3.2.1.52
   N,N-diacetylchitobiose + H2O ⇌ 2 N-acetyl-D-glucosamine  (cytoplasm)
   Genes: HMPREF0666_RS10200 or HMPREF0666_RS12705 or HMPREF0666_RS06905
   MetaNetX MNXR5635

5. UDP-N-Acetylglucosamine Diphosphorylase (UAGDP), EC 2.7.7.23
   N-Acetyl-D-glucosamine 1-phosphate + H+ + UTP → Diphosphate + UDP-N-acetyl-alpha-D-glucosamine(2-)  (cytoplasm)
   MetaNetX MNXR105033

6. UDP-N-acetylglucosamine 2-epimerase (UAG2E), EC 5.1.3.14
   UDP-N-acetyl-alpha-D-glucosamine(2-) ⇌ UDP-N-acetyl-D-mannosamine  (cytoplasm)
   Genes: HMPREF0666_RS13610
   MetaNetX MNXR55976

7. UDP-N-Acetylglucosamine 4-Epimerase (UAG4E), EC 5.1.3.7
   UDP-N-acetyl-alpha-D-glucosamine(2-) ⇌ UDP-N-acetyl-D-galactosamine(2-)  (cytoplasm)
   Genes: HMPREF0666_RS02545 or HMPREF0666_RS07955
   MetaNetX MNXR55978

8. UDP-N-acetylglucosamine acyltransferase (UAGAAT), EC 2.3.1.129
   (R)-3-Hydroxytetradecanoyl-[acyl-carrier protein] + UDP-N-acetyl-alpha-D-glucosamine(2-) ⇌ acyl carrier protein + UDP-3-O-(3-hydroxytetradecanoyl)-N-acetylglucosamine  (cytoplasm)
   Genes: HMPREF0666_RS04700 or HMPREF0666_RS10310
   MetaNetX MNXR38095

9. UDP-N-acetylglucosamine 1-carboxyvinyltransferase (EC 2.5.1.7) (UAGCVT_r)
   Phosphoenolpyruvate + UDP-N-acetyl-alpha-D-glucosamine(2-) ⇌ phosphate + UDP-N-acetyl-3-O-(1-carboxyvinyl)-D-glucosamine  (cytoplasm)
   Genes: HMPREF0666_RS03015
   MetaNetX MNXR55980

10. Glucosamine-6-Phosphate Deaminase (G6PDA), EC 3.5.99.6
   D-Glucosamine 6-phosphate + H2O → D-Fructose 6-phosphate + Ammonium  (cytoplasm)
   Genes: HMPREF0666_RS09525 or HMPREF0666_RS09520
   Rhea 12175; KEGG R00765; MetaNetX MNXR99905

11. Glutamine-Fructose-6-Phosphate Transaminase (GF6PTA), EC 2.6.1.16
   D-Fructose 6-phosphate + L-glutamine → D-Glucosamine 6-phosphate + L-glutamate  (cytoplasm)
   Genes: HMPREF0666_RS08010
   MetaNetX MNXR100107

Genes: HMPREF0666_RS08045, HMPREF0666_RS09555, HMPREF0666_RS10200, HMPREF0666_RS12705, HMPREF0666_RS06905, HMPREF0666_RS09525, HMPREF0666_RS09520, HMPREF0666_RS08010, HMPREF0666_RS13610, HMPREF0666_RS02545, HMPREF0666_RS07955, HMPREF0666_RS04700, HMPREF0666_RS10310, HMPREF0666_RS03015